Protein lipoylation via exogenous pathway in Mycena chlorophos

Class: Protein modification. Proteins placed by automatic annotation (unreviewed entries).

Other members. Genes: HMN09_01150800 (A0A8H6VUB3)
